Photosynthesis > photorespiration > glycine decarboxylase complex > lipoamide-containing component H-protein
Davidia involucrata, MapMan bin assignment (PLAZA 5.0)

Identifier: 1.3.4.4
Parent bin: Photosynthesis > photorespiration > glycine decarboxylase complex

Genes assigned to this bin (3):
- Dinv25197
- Dinv28929
- Dinv25913
